Carbohydrate metabolism > plastidial glycolysis > phosphoglycerate kinase
Lolium perenne, MapMan bin assignment (PLAZA 5.0)

Identifier: 3.12.5
Parent bin: Carbohydrate metabolism > plastidial glycolysis

Genes assigned to this bin (1):
- V3.Lp_chr1_0G16658
